Oxidative phosphorylation in Brasilonema sennae CENA114

Class: Energy metabolism. Proteins placed by automatic annotation (unreviewed entries).

Member: cytochrome-c oxidase (EC 7.1.1.9). Genes: ctaD (DP114_11790, A0A856MB61), ctaD (DP114_03095, A0A856MBF3), ctaD (DP114_21385, A0A856MME7), ctaD (DP114_31060, A0A856MRJ7)
  4 Fe(II)-[cytochrome c] + O2 + 8 H(+)(in) = 4 Fe(III)-[cytochrome c] + 2 H2O + 4 H(+)(out) [RHEA:11436]
